One subsystem of EMBL GEMs Acinetobacter tandoii DSM 14970 CIP 107469, a genome-scale metabolic model of Acinetobacter tandoii DSM 14970 CIP 107469: 12 reactions and 14 genes.
The model file names no subsystems; reactions are grouped by the subsystem or pathway that their identifiers have in BiGG, VMH, KEGG or MetaCyc, so a group may be only a fragment of its pathway.

reaction | equation | compartment | EC | gene rule | PMID
Acetate kinase | Acetate + ATP <=> Acetyl phosphate + ADP | cytosol | 2.7.2.15 | WP_016167517.1 or WP_016168219.1 | -
Phosphotransacetylase | Acetyl-CoA + Phosphate <=> Acetyl phosphate + CoA | cytosol | 2.3.1.8 | WP_016168220.1 | -
Acetyl-CoA synthetase | Acetate + ATP + CoA => Acetyl-CoA + AMP + Diphosphate | cytosol | 6.2.1.1 | WP_016168817.1 | -
Acetaldehyde dehydrogenase (acetylating) | Acetaldehyde + CoA + NAD+ <=> Acetyl-CoA + H+ + NADH | cytosol | 1.2.1.10 | F4W09_RS08435 [WP_016168321_1] | -
Succinyl-CoA:acetate CoA transferase | Acetate + Succinyl-CoA <=> Acetyl-CoA + Succinate | cytosol | 2.8.3.18 | WP_016168737.1 | -
Aldose reductase (acetol) | Acetol + H+ + NADPH => (S)-Propane-1,2-diol + NADP+ | cytosol | - | - | -
(S)-Malate:(acceptor) oxidoreductase | FAD + L-Malate => FADH2 + Oxaloacetate | cytosol | 1.1.5.4 | WP_016167560.1 | -
D-Lactaldehyde NAD+ oxidoreductase (glutathione-formylating) | Reduced glutathione + D-Lactaldehyde + NAD+ <=> H+ + (R)-S-Lactoylglutathione + NADH | cytosol | - | F4W09_RS15095 [WP_016168064_1] | -
D-lactate dehydrogenase | D-Lactate + NAD+ <=> H+ + NADH + Pyruvate | cytosol | 1.1.1.28 | dld [WP_016166979_1] | -
Pyruvate decarboxylase | H+ + Pyruvate => Acetaldehyde + CO2 | cytosol | 4.1.1.1 | WP_016166809.1 | -
Alcohol dehydrogenase  reverse rxn  acetaldehyde   ethanol | Acetaldehyde + H+ + NADH => Ethanol + NAD+ | cytosol | 1.1.1.71 | adhP [WP_016165596_1] or WP_016167921.1 | -
Alcohol dehydrogenase (ethanol) | Ethanol + NAD+ <=> Acetaldehyde + H+ + NADH | cytosol | 1.1.1.71 | adhP [WP_016165596_1] or WP_016166336.1 or WP_016167652.1 or WP_016167921.1 or F4W09_RS15095 [WP_016168064_1] | -

Subsystem: Pyruvate metabolism